One subsystem of EMBL GEMs Sediminibacillus halophilus CGMCC 1 6199, a genome-scale metabolic model of Sediminibacillus halophilus CGMCC 1 6199: 4 reactions and 6 genes.
The model file names no subsystems; reactions are grouped by the subsystem or pathway that their identifiers have in BiGG, VMH, KEGG or MetaCyc, so a group may be only a fragment of its pathway.

1. Glycolate oxidase, EC 1.1.3.15
   Glycolate + O2 => Glyoxylate + Hydrogen peroxide  (cytosol)
   Genes: WP_074598802.1

2. Glyoxylate oxidase
   Glyoxylate + H2O + NAD+ => 2 H+ + NADH + Oxalate  (cytosol)
   Genes: WP_074598666.1 or WP_074600142.1 or WP_074600553.1

3. Serine-glyoxilate aminotransferase, EC 2.6.1.45
   Glyoxylate + L-Serine <=> Glycine + Hydroxypyruvate  (cytosol)
   Genes: WP_074599284.1

4. Glycine oxidase, EC 1.4.3.19, 1.4.3.3
   Glycine + H2O + O2 => Glyoxylate + Hydrogen peroxide + Ammonium  (cytosol)
   Genes: WP_074600560.1

Subsystem: Glyoxylate and dicarboxylate metabolism